A KEGG organism pathway
Organism: Ectopseudomonas toyotomiensis (Prokaryotes > Bacteria > other Gammaproteobacteria > Ectopseudomonas)
Derived from the reference map by orthology, which does not show that the pathway is active here.

Reactions
Hydrogen selenide => Selenophosphoric acid. ATP + Hydrogen selenide + H2O <=> AMP + Selenophosphoric acid + Orthophosphate (R03595, EC 2.7.9.3). Catalysed by selenide, water dikinase: selD (JWV26_21345).
Selenate => Adenylyl selenate. ATP + Selenate <=> Diphosphate + Adenylyl selenate (R04929, EC 2.7.7.4). Catalysed by bifunctional enzyme CysN/CysC: cysN (JWV26_15440); sulfate adenylyltransferase subunit 2: cysD (JWV26_15435).
Selenohomocysteine => L-Selenomethionine. Selenohomocysteine + 5-Methyltetrahydropteroyltri-L-glutamate <=> L-Selenomethionine + Tetrahydropteroyltri-L-glutamate (R09365, EC 2.1.1.13, 2.1.1.14). Catalysed by 5-methyltetrahydrofolate--homocysteine methyltransferase: metH (JWV26_21980); 5-methyltetrahydropteroyltriglutamate--homocysteine methyltransferase: metE (JWV26_01345), JWV26_23975.
L-Selenomethionine => Selenomethionyl-tRNA(Met). ATP + L-Selenomethionine + tRNA(Met) <=> AMP + Diphosphate + Selenomethionyl-tRNA(Met) (R04773, EC 6.1.1.10). Catalysed by methionyl-tRNA synthetase: metG (JWV26_17655).
Selenite => Hydrogen selenide. Hydrogen selenide + 3 NADP+ + 3 H2O <=> Selenite + 3 NADPH + 5 H+ (R03596, EC 1.8.1.9). Catalysed by thioredoxin reductase (NADPH): trxB (JWV26_21665).
Methylselenic acid => Methaneselenol. 2 NADPH + 2 H+ + Methylselenic acid <=> 2 NADP+ + 2 H2O + Methaneselenol (R09372, EC 1.8.1.9). Catalysed by thioredoxin reductase (NADPH): trxB.

Name of this pathway: Selenocompound metabolism - Ectopseudomonas toyotomiensis
KEGG pathway pty00450
Class: Metabolism > Metabolism of other amino acids
